Peptidoglycan biosynthesis I

Organism: Aegilops umbellulata
Source: Plant Reactome R-AUM-1119436

Inferred computationally, by protein orthology, from the curated rice pathway; names of forms and residue numbers follow that pathway's proteins.

Parent pathway: Carbohydrate metabolism

Steps, following the curated links (steps without a link are placed after those that make their inputs):

Step 1. UDP-N-acetylmuramoylalanine--D-glutamate ligase
UDP-N-acetylmuramoyl-L-alanine + D-Glu + ATP -> UDP-N-acetylmuramoyl-L-alanyl-D-glutamate + Pi + ADP
Compartment: cytosol
Catalysed by: AeUmb.TA1851.r1.1UG0020440, UDP-N-acetylmuramoylalanine-D-glutamate ligase activity (EC 6.3.2.9)
Where:
  D-Glu = D-glutamic acid
  UDP-N-acetylmuramoyl-L-alanyl-D-glutamate = UDP-N-acetylmuramoyl-L-alanyl-D-glutamic acid
Next: step 2

Step 2. UDP-N-acetylmuramoylalanyl-D-glutamate--2,6-diaminopimelate ligase
UDP-N-acetylmuramoyl-L-alanyl-D-glutamate + meso-diaminopimelate + ATP -> UDP-N-acetylmuramoyl-L-alanyl-D-glutamyl-meso-2,6-diaminoheptanedioate + Pi + ADP
Compartment: cytosol
Catalysed by: AeUmb.TA1851.r1.1UG0020440, UDP-N-acetylmuramoylalanine-D-glutamate ligase activity (EC 6.3.2.9)
Where:
  meso-diaminopimelate = meso-2,6-diaminopimelic acid
  UDP-N-acetylmuramoyl-L-alanyl-D-glutamyl-meso-2,6-diaminoheptanedioate = UDP-N-acetylmuramoyl-L-alanyl-D-gamma-glutamyl-meso-2,6-diaminoheptanedioic acid
Next: step 4

Step 3. D-alanine--D-alanine ligase
2 D-Ala [cytosol] + ATP [cytosol] -> D-alanyl-D-alanine [cytoplasm] + Pi [cytosol] + ADP [cytosol]
Catalysed by: D-alanine--D-alanine ligase [cytosol], D-alanine-D-alanine ligase activity (EC 6.3.2.4)
Where:
  D-Ala = D-alanine
  D-alanine--D-alanine ligase = any of AeUmb.TA1851.r1.3UG0003130, AeUmb.TA1851.r1.2UG0044890
Next: step 4

Step 4. UDP-N-acetylmuramoylalanyl-D-glutamyl-2,6-diaminopimelate--D-alanyl- D-alanine ligase
UDP-N-acetylmuramoyl-L-alanyl-D-glutamyl-meso-2,6-diaminoheptanedioate [cytosol] + D-alanyl-D-alanine [cytoplasm] + ATP [cytosol] -> a UDP-N-acetylmuramoyl-pentapeptide [cytosol] + Pi [cytosol] + ADP [cytosol]
Catalysed by: AeUmb.TA1851.r1.1UG0020440 [cytosol], UDP-N-acetylmuramoylalanine-D-glutamate ligase activity (EC 6.3.2.9)

Step 5. UDP-N-acetylglucosamine 1-carboxyvinyltransferase
UDP-GlcNAc + PEP -> UDP-GlcNAc-enolpyruvate + Pi
Compartment: cytosol
Catalysed by: AeUmb.TA1851.r1.2UG0013580, UDP-N-acetylglucosamine 1-carboxyvinyltransferase activity (EC 2.5.1.7)
Where:
  UDP-GlcNAc = UDP-N-acetyl-alpha-D-glucosamine(2-)
  PEP = phosphonatoenolpyruvate
  UDP-GlcNAc-enolpyruvate = UDP-N-acetyl-3-O-(1-carboxyvinyl)-D-glucosamine

Genes (4): AeUmb.TA1851.r1.1UG0020440, AeUmb.TA1851.r1.2UG0013580, AeUmb.TA1851.r1.2UG0044890, AeUmb.TA1851.r1.3UG0003130